# RNA biosynthesis > RNA polymerase II-dependent transcription > transcription co-activation > MEDIATOR complex > regulatory kinase module > component MED13

Organism: Arabidopsis thaliana
Source: MapMan bin assignment (PLAZA 5.0)

Genes assigned to this bin (1):
- GCT (RNA polymerase II transcription mediator)

Identifier: 15.3.4.4.4.2
Parent bin: RNA biosynthesis > RNA polymerase II-dependent transcription > transcription co-activation > MEDIATOR complex > regulatory kinase module
